Organism: Sphingopyxis alaskensis RB2256. Proteins placed by automatic annotation (unreviewed entries).

Sub-pathway: L-ectoine from L-aspartate 4-semialdehyde
Step 1 of 3: diaminobutyrate--2-oxoglutarate transaminase (EC 2.6.1.76). Genes: Sala_2950 (Q1GNW7)
  L-2,4-diaminobutanoate + 2-oxoglutarate = L-aspartate 4-semialdehyde + L-glutamate [RHEA:11160]
Step 2 of 3: diaminobutyrate acetyltransferase (EC 2.3.1.178). Genes: ectA (Sala_2949, Q1GNW8)
  L-2,4-diaminobutanoate + acetyl-CoA = (2S)-4-acetamido-2-aminobutanoate + CoA + H(+) [RHEA:16901]

Pathway: ectoine biosynthesis (amine and polyamine biosynthesis) in Sphingopyxis alaskensis RB2256.
